# RNA biosynthesis > transcriptional regulation > Homeobox  transcription factor superfamily > transcription factor (KNOX)

Organism: Chlamydomonas reinhardtii
Source: MapMan bin assignment (PLAZA 5.0)

Genes assigned to this bin (1):
- CHLRE_08g375400v5 (uncharacterized protein)

Identifier: 15.5.3.4
Parent bin: RNA biosynthesis > transcriptional regulation > Homeobox  transcription factor superfamily
